Organism: Caenorhabditis elegans

Inferred computationally, by protein orthology, from the curated human pathway; names of forms and residue numbers follow that pathway's proteins.

Steps in order:

Reaction 1: CDH1 forms cis-clusters
5 Man,Man9GlucNAc2,p-3S-CDH1:CTNNB1,JUP:CTNNA1:CTNND1 => Homotypic CDH1 cis-cluster
Takes place in: plasma membrane
Where:
  Man,Man9GlucNAc2,p-3S-CDH1:CTNNB1,JUP:CTNNA1:CTNND1 = any of Man,Man9GlucNAc2,p-3S-CDH1:JUP:CTNNA1:CTNND1, Man,Man9GlucNAc2,p-3S-CDH1:CTNNB1:CTNNA1:CTNND1
  Man,Man9GlucNAc2,p-3S-CDH1:JUP:CTNNA1:CTNND1 = complex of jac-1, Man,Man9GlucNAc2,p-3S-CDH1:JUP:CTNNA1
  Man,Man9GlucNAc2,p-3S-CDH1:JUP:CTNNA1 = complex of hmp-1, Man,Man9GlucNAc2,p-3S-CDH1:JUP
  Man,Man9GlucNAc2,p-3S-CDH1:JUP = complex of Homologues of JUP, Ghost homologue of Man,Man9GlucNAc2,p-3S-CDH1
  Homologues of JUP = any of hmp-2, wrm-1, bar-1
  Man,Man9GlucNAc2,p-3S-CDH1:CTNNB1:CTNNA1:CTNND1 = complex of jac-1, Man,Man9GlucNAc2,p-3S-CDH1:CTNNB1:CTNNA1
  Man,Man9GlucNAc2,p-3S-CDH1:CTNNB1:CTNNA1 = complex of hmp-1, Man,Man9GlucNAc2,p-3S-CDH1:CTNNB1
  Man,Man9GlucNAc2,p-3S-CDH1:CTNNB1 = complex of hmp-2, Ghost homologue of Man,Man9GlucNAc2,p-3S-CDH1
  Homotypic CDH1 cis-cluster = complex of 5 Man,Man9GlucNAc2,p-3S-CDH1:CTNNB1,JUP:CTNNA1:CTNND1
PMID: 38045551, 25600236, 9700170
Leads to: step 2

Reaction 2: CDH1-associated CTNNA1 binds F-actin
5 F-actin (all) [cytosol] + Homotypic CDH1 cis-cluster [plasma membrane] => Homotypic CDH1 cis-cluster:F-actin [plasma membrane]
Where:
  Homotypic CDH1 cis-cluster:F-actin = complex of 5 F-actin (all), Homotypic CDH1 cis-cluster
PMID: 38045551, 38969637, 25600236, 9700171
Leads to: step 4, step 3

Reaction 3: CDH1-associated CTNNA1 binds VCL
Homotypic CDH1 cis-cluster:F-actin [plasma membrane] + 5 deb-1 [cytosol] => Homotypic CDH1 cis-cluster:F-actin:VCL [plasma membrane]
Where:
  Homotypic CDH1 cis-cluster:F-actin:VCL = complex of Homotypic CDH1 cis-cluster:F-actin, 5 deb-1
PMID: 38377188, 38045551, 38969637, 9700171, 27992406
Leads to: step 4

Reaction 4: CDH1 forms homotypic trans-dimers
120 Ca2+ [extracellular region] + Homotypic CDH1 cis-cluster:F-actin:VCL [plasma membrane] + trans-homotypic CDH1 cluster:F-actin:VCL [plasma membrane] => Homotypic CDH1 trans-dimer cluster [plasma membrane]
Where:
  trans-homotypic CDH1 cluster:F-actin:VCL = complex of 5 F-actin (all), 5 Man,Man9GlucNAc2,p-3S-CDH1:CTNNB1,JUP:CTNNA1:CTNND1, 5 deb-1
  Homotypic CDH1 trans-dimer cluster = complex of 5 Homotypic CDH1 trans-dimer
  Homotypic CDH1 trans-dimer = complex of 24 Ca2+, 2 Man,Man9GlucNAc2,p-3S-CDH1:CTNNB1,JUP:CTNNA1:CTNND1:F-actin:VCL
  Man,Man9GlucNAc2,p-3S-CDH1:CTNNB1,JUP:CTNNA1:CTNND1:F-actin:VCL = complex of F-actin (all), Man,Man9GlucNAc2,p-3S-CDH1:CTNNB1,JUP:CTNNA1:CTNND1, deb-1
PMID: 38045551, 9201910, 25600236, 9700170, 8598933

Genes (6): bar-1, deb-1, hmp-1, hmp-2, jac-1, wrm-1

These steps make up the pathway: Regulation of CDH1 Function
Reactome R-CEL-9764561

Part of: Regulation of CDH1 Expression and Function

PMID: 21937720, 9700170